Organism: Yersinia pseudotuberculosis IP 32953. Proteins placed by automatic annotation (unreviewed entries).

Sub-pathway: glutaryl-CoA from L-lysine
Step 6 of 6: dihydrolipoyllysine-residue succinyltransferase (EC 2.3.1.61). Genes: sucB (YPTB1148, Q66DA1)
  N(6)-[(R)-dihydrolipoyl]-L-lysyl-[protein] + succinyl-CoA = N(6)-[(R)-S(8)-succinyldihydrolipoyl]-L-lysyl-[protein] + CoA [RHEA:15213]

Pathway: L-lysine degradation via saccharopine pathway (amino-acid degradation) in Yersinia pseudotuberculosis IP 32953.
